# Alanine, aspartate and glutamate metabolism - Rickettsia asembonensis
KEGG pathway rase00250
Organism: Rickettsia asembonensis (Prokaryotes > Bacteria > Alphaproteobacteria > Rickettsia)
Projected from a reference pathway through KEGG orthologs, so not all of it need apply to this organism.
Only part of this genome's gene assignments is listed here.
Class: Metabolism > Amino acid metabolism

## Reactions
  L-Glutamate <=> Ammonia + 2-Oxoglutarate. L-Glutamate + NAD+ + H2O <=> 2-Oxoglutarate + Ammonia + NADH + H+ (R00243, EC 1.4.1.2). Catalysed by glutamate dehydrogenase: PG979_000279.
